Vesicle trafficking > multi-pathway trafficking regulation > clathrin coated vesicle (CCV) machinery > CCV accessory factor activities > clathrin uncoating protein (AUL)
Cucumis sativus, MapMan bin assignment (MapMan store resource 536)

Identifier: 22.5.1.8.4
Parent bin: Vesicle trafficking > multi-pathway trafficking regulation > clathrin coated vesicle (CCV) machinery > CCV accessory factor activities

Genes assigned to this bin (7):
csav3_1g036840, csav3_3g044920, csav3_3g045340, csav3_4g030730, csav3_6g034110, csav3_6g046420, csav3_6g051990
